EMBL GEMs Moorea producens PAL 8 15 08 1: Terpenoid backbone biosynthesis
Organism: Moorea producens PAL 8 15 08 1
4 reactions and 2 genes.
The model file names no subsystems; reactions are grouped by the subsystem or pathway that their identifiers have in BiGG, VMH, KEGG or MetaCyc, so a group may be only a fragment of its pathway.

1. Hydroxymethylglutaryl-CoA lyase (HMGL), EC 4.1.3.4
   Hydroxymethylglutaryl CoA -> Acetoacetate + Acetyl-CoA  (cytosol)

2. 2C-methyl-D-erythritol 2,4 cyclodiphosphate dehydratase (MECDPDH_syn)
   2-C-methyl-D-erythritol 2,4-cyclodiphosphate + Nicotinamide adenine dinucleotide phosphate - reduced -> 1-hydroxy-2-methyl-2-(E)-butenyl 4-diphosphate + H2O + Nicotinamide adenine dinucleotide phosphate  (cytosol)
   Genes: WP_070394906.1

3. 1-hydroxy-2-methyl-2-(E)-butenyl 4-diphosphate reductase (dmpp) (DMPPS_syn), EC 1.17.1.2
   H+ + 1-hydroxy-2-methyl-2-(E)-butenyl 4-diphosphate + Nicotinamide adenine dinucleotide phosphate - reduced -> Dimethylallyl diphosphate + H2O + Nicotinamide adenine dinucleotide phosphate  (cytosol)
   Genes: WP_070395641.1

4. 1-hydroxy-2-methyl-2-(E)-butenyl 4-diphosphate reductase (ipdp) (IPDPS_syn), EC 1.17.1.2
   H+ + 1-hydroxy-2-methyl-2-(E)-butenyl 4-diphosphate + Nicotinamide adenine dinucleotide phosphate - reduced -> H2O + Isopentenyl diphosphate + Nicotinamide adenine dinucleotide phosphate  (cytosol)
   Genes: WP_070395641.1

Genes: WP_070395641.1, WP_070394906.1